Organism: Billgrantia pellis. Proteins placed by automatic annotation (unreviewed entries).

Member: ribonucleoside-diphosphate reductase (EC 1.17.4.1). Genes: F0A17_09715 (A0A7V7G0X2), F0A17_09710 (A0A7V7G112)
  a 2'-deoxyribonucleoside 5'-diphosphate + [thioredoxin]-disulfide + H2O = a ribonucleoside 5'-diphosphate + [thioredoxin]-dithiol [RHEA:23252]

Pathway: DNA replication (genetic information processing) in Billgrantia pellis.
